Vesicle trafficking > post-Golgi trafficking > vesicle tethering > RAB-GTPase activities
Calamus simplicifolius, MapMan bin assignment (PLAZA 5.0)

Identifier: 22.3.4.1
Parent bin: Vesicle trafficking > post-Golgi trafficking > vesicle tethering
Child terms with annotated genes: Vesicle trafficking > post-Golgi trafficking > vesicle tethering > RAB-GTPase activities > A-class RAB GTPase (16); Vesicle trafficking > post-Golgi trafficking > vesicle tethering > RAB-GTPase activities > B-class RAB GTPase (2); Vesicle trafficking > post-Golgi trafficking > vesicle tethering > RAB-GTPase activities > C-class RAB GTPase (7); Vesicle trafficking > post-Golgi trafficking > vesicle tethering > RAB-GTPase activities > D-class RAB GTPase (4); Vesicle trafficking > post-Golgi trafficking > vesicle tethering > RAB-GTPase activities > E-class RAB GTPase (3); Vesicle trafficking > post-Golgi trafficking > vesicle tethering > RAB-GTPase activities > F-class RAB GTPase (4); Vesicle trafficking > post-Golgi trafficking > vesicle tethering > RAB-GTPase activities > G-class RAB GTPase (5); Vesicle trafficking > post-Golgi trafficking > vesicle tethering > RAB-GTPase activities > H-class RAB GTPase (3)

Vesicle trafficking > post-Golgi trafficking > vesicle tethering > RAB-GTPase activities > A-class RAB GTPase (16):
CALSI_Maker00011345, CALSI_Maker00027178, CALSI_Maker00019623, CALSI_Maker00047327, CALSI_Maker00003730, CALSI_Maker00047513, CALSI_Maker00047508, CALSI_Maker00044802, CALSI_Maker00009161, CALSI_Maker00042034, CALSI_Maker00023958, CALSI_Maker00014965, CALSI_Maker00038113, CALSI_Maker00038131, CALSI_Maker00010433, CALSI_Maker00045211

Vesicle trafficking > post-Golgi trafficking > vesicle tethering > RAB-GTPase activities > B-class RAB GTPase (2):
CALSI_Maker00049647, CALSI_Maker00015056

Vesicle trafficking > post-Golgi trafficking > vesicle tethering > RAB-GTPase activities > C-class RAB GTPase (7):
CALSI_Maker00011553, CALSI_Maker00026372, CALSI_Maker00033394, CALSI_Maker00037689, CALSI_Maker00041387, CALSI_Maker00044858, CALSI_Maker00049193

Vesicle trafficking > post-Golgi trafficking > vesicle tethering > RAB-GTPase activities > D-class RAB GTPase (4):
CALSI_Maker00038261, CALSI_Maker00032409, CALSI_Maker00039463, CALSI_Maker00022723

Vesicle trafficking > post-Golgi trafficking > vesicle tethering > RAB-GTPase activities > E-class RAB GTPase (3):
CALSI_Maker00032730, CALSI_Maker00033577, CALSI_Maker00040343

Vesicle trafficking > post-Golgi trafficking > vesicle tethering > RAB-GTPase activities > F-class RAB GTPase (4):
CALSI_Maker00002873, CALSI_Maker00046103, CALSI_Maker00026551, CALSI_Maker00048475

Vesicle trafficking > post-Golgi trafficking > vesicle tethering > RAB-GTPase activities > G-class RAB GTPase (5):
CALSI_Maker00037727, CALSI_Maker00006066, CALSI_Maker00045132, CALSI_Maker00045138, CALSI_Maker00043277

Vesicle trafficking > post-Golgi trafficking > vesicle tethering > RAB-GTPase activities > H-class RAB GTPase (3):
CALSI_Maker00022598, CALSI_Maker00049619, CALSI_Maker00023459
